Pathway: Vancomycin resistance - Corynebacterium matruchotii
KEGG pathway cmat01502
Organism: Corynebacterium matruchotii (Prokaryotes > Bacteria > Actinomycetota > Corynebacterium)
Genes are placed on KEGG's reference pathway by orthology. The organism may not use every step.
Only part of this genome's gene assignments is listed here.
Class: Human Diseases > Drug resistance: antimicrobial

Genes
HBA49_02365: phospho-N-acetylmuramoyl-pentapeptide-transferase [K01000; EC 2.7.8.13]
HBA49_09430: alanine racemase [K01775; EC 5.1.1.1]
HBA49_12555: D-alanine--D-alanine ligase [K01921; EC 6.3.2.4]
HBA49_02370: UDP-N-acetylmuramoyl-tripeptide--D-alanyl-D-alanine ligase [K01929; EC 6.3.2.10]
murG (HBA49_02350): undecaprenyldiphospho-muramoylpentapeptide beta-N-acetylglucosaminyltransferase [K02563; EC 2.4.1.227]
